Protoheme biosynthesis in Micromonospora echinospora

Class: Porphyrin-containing compound metabolism. Proteins placed by automatic annotation (unreviewed entries).

Member: coproporphyrinogen III oxidase (coproporphyrin-forming) (EC 1.3.3.15). Genes: GA0070618_0328 (A0A1C4UHE3)
  coproporphyrinogen III + 3 O2 = coproporphyrin III + 3 H2O2 [RHEA:43436]
Member: coproporphyrin ferrochelatase (EC 4.99.1.9). Genes: cpfC (GA0070618_4138, A0A1C4YN73)
  Fe-coproporphyrin III + 2 H(+) = coproporphyrin III + Fe(2+) [RHEA:49572]
